A KEGG organism pathway
Organism: Pseudomonas multiresinivorans (Prokaryotes > Bacteria > other Gammaproteobacteria > Pseudomonas)
Projected from a reference pathway through KEGG orthologs, so not all of it need apply to this organism.

[Reactions]
- UDP-glucose => UDP-glucuronate. UDP-glucose + H2O + 2 NAD+ <=> UDP-glucuronate + 2 NADH + 2 H+ (R00286, EC 1.1.1.22). Catalysed by UDPglucose 6-dehydrogenase: G4G71_27495.
- D-Glucuronolactone <=> D-Glucarate. D-Glucuronolactone + NAD+ + 2 H2O <=> D-Glucarate + NADH + H+ (R02957, EC 1.2.1.3). Catalysed by aldehyde dehydrogenase (NAD+): G4G71_03205.
- 2,5-Dioxopentanoate <=> 2-Oxoglutarate. 2,5-Dioxopentanoate + NADP+ + H2O <=> 2-Oxoglutarate + NADPH + H+ (R00264, EC 1.2.1.26, 1.2.1.3). Catalysed by aldehyde dehydrogenase (NAD+): G4G71_03205; 2,5-dioxopentanoate dehydrogenase: G4G71_28420.

This pathway is Ascorbate and aldarate metabolism - Pseudomonas multiresinivorans.
KEGG pathway pmui00053
Class: Metabolism > Carbohydrate metabolism
